A KEGG organism pathway
Organism: Phycobium rhodophyticola (Prokaryotes > Bacteria > Alphaproteobacteria > Phycobium)
The steps and any description are KEGG's general ones. This genome's genes are matched to them by orthology.
Only part of this genome's gene assignments is listed here.

Genes:
  rplK (N4R57_15435): large subunit ribosomal protein L11 [K02867]
  rplN (N4R57_15310): large subunit ribosomal protein L14 [K02874]
  rplP (N4R57_15335): large subunit ribosomal protein L16 [K02878]
  rplR (N4R57_15280): large subunit ribosomal protein L18 [K02881]
  rplX (N4R57_15305): large subunit ribosomal protein L24 [K02895]
  rpmB (N4R57_17080): large subunit ribosomal protein L28 [K02902]
  rplC (N4R57_15370): large subunit ribosomal protein L3 [K02906]
  rpmE (N4R57_12565): large subunit ribosomal protein L31 [K02909]
  rpmG (N4R57_18550): large subunit ribosomal protein L33 [K02913]
  ykgO (N4R57_00620): large subunit ribosomal protein L36 [K02919]
  rplI (N4R57_12380): large subunit ribosomal protein L9 [K02939]
  rpsL (N4R57_15395): small subunit ribosomal protein S12 [K02950]
  rpsN (N4R57_15295): small subunit ribosomal protein S14 [K02954]
  rpsR (N4R57_12375): small subunit ribosomal protein S18 [K02963]
  rpsS (N4R57_15350): small subunit ribosomal protein S19 [K02965]
  rpsB (N4R57_09455): small subunit ribosomal protein S2 [K02967]
  rpsU (N4R57_18810): small subunit ribosomal protein S21 [K02970]
  rpsD (N4R57_05535): small subunit ribosomal protein S4 [K02986]
  rpsF (N4R57_12370): small subunit ribosomal protein S6 [K02990]
  rpsG (N4R57_15390): small subunit ribosomal protein S7 [K02992]
  rpsH (N4R57_15290): small subunit ribosomal protein S8 [K02994]
  rpsI (N4R57_09845): small subunit ribosomal protein S9 [K02996]

Name of this pathway: Ribosome - Phycobium rhodophyticola
KEGG pathway prhd03010
Class: Genetic Information Processing > Translation
